Organism: Spirodela polyrhiza
Source: MapMan bin assignment (PLAZA 5.0)

Genes assigned to this bin (2):
- Spipo31G0011200
- Spipo3G0025000

MapMan bin: Solute transport > primary active transport > VHP PPase family > proton-translocating pyrophosphatase (VHP1)
Identifier: 24.1.4.1
Parent bin: Solute transport > primary active transport > VHP PPase family
